A KEGG organism pathway
Organism: Tsuneonella dongtanensis (Prokaryotes > Bacteria > Alphaproteobacteria > Tsuneonella)
The steps and any description are KEGG's general ones. This genome's genes are matched to them by orthology.

Reactions:
  1-Hydroxymethylnaphthalene => 1-Naphthaldehyde. 1-Hydroxymethylnaphthalene + NAD+ <=> 1-Naphthaldehyde + NADH + H+ (R06917, EC 1.1.1.1). Catalysed by S-(hydroxymethyl)glutathione dehydrogenase / alcohol dehydrogenase: flhA (A6F68_00167), adhD (A6F68_01656).
  (2-Naphthyl)methanol => 2-Naphthaldehyde. (2-Naphthyl)methanol + NAD+ <=> 2-Naphthaldehyde + NADH + H+ (R06927, EC 1.1.1.1). Catalysed by S-(hydroxymethyl)glutathione dehydrogenase / alcohol dehydrogenase: flhA, adhD.

The pathway described above: Naphthalene degradation - Tsuneonella dongtanensis
KEGG pathway ado00626
Class: Metabolism > Xenobiotics biodegradation and metabolism
